Pathway: Endocrine resistance - Rhinolophus ferrumequinum (greater horseshoe bat)
KEGG pathway rfq01522
Organism: Rhinolophus ferrumequinum (greater horseshoe bat) (Eukaryotes > Animals > Mammals > Chiroptera)
Projected from a reference pathway through KEGG orthologs, so not all of it need apply to this organism.
Class: Human Diseases > Drug resistance: antineoplastic

[Interactions and regulation (reference wiring, genes placed by orthology)]
- Endoxifen inhibits ESR1/ESR2.
- Fulvestrant (JAN/USP/INN) inhibits ESR1/ESR2.
- Estradiol-17beta has lost its interaction with ESR1/ESR2.
- ESR1/ESR2 binds NCOA3 group (NCOA3, MED1, CARM1, 117031516 [CARM1]).
- Estradiol-17beta activates GPER1.
- GPER1 activates GNAS/117015708 [GNAS].
- GNAS/117015708 [GNAS] activates SRC and ADCY1 group (ADCY1, ADCY2, ADCY3, ADCY4, ADCY5, ADCY6, ADCY7, ADCY8, ADCY9).
- SRC activates MMP2/MMP9.
- MMP2/MMP9 activates HBEGF.
- HBEGF activates HBEGF.
- HBEGF activates EGFR.
- EGFR activates SHC1 group (SHC1, SHC2, SHC3, SHC4) and PIK3CD group (PIK3CD, PIK3CA, PIK3CB, PIK3R1, PIK3R3, PIK3R2).
- SHC1 group activates GRB2.
- GRB2 activates SOS2/SOS1.
- SOS2/SOS1 activates HRAS group (HRAS, KRAS, NRAS, 117013636 [HRAS]).
- HRAS group activates ARAF/BRAF/RAF1.
- ARAF/BRAF/RAF1 activates MAP2K1/MAP2K2 by phosphorylation.
- MAP2K1/MAP2K2 activates MAPK1 by phosphorylation.
- MAPK1 activates JUN and FOS by phosphorylation.
- PIK3CD group indirectly activates AKT3/AKT1/AKT2.
- AKT3/AKT1/AKT2 indirectly activates MTOR.
- MTOR activates RPS6KB1/RPS6KB2.
- RPS6KB1/RPS6KB2 activates NCOA3 group, ESR1/ESR2 and FOS/JUN/SP1 by phosphorylation.
- NCOA3 group binds FOS/JUN/SP1.
- ADCY1 group activates 3',5'-Cyclic AMP.
- 3',5'-Cyclic AMP activates PRKACB/PRKACA.
- PRKACB/PRKACA inhibits ARAF/BRAF/RAF1 by phosphorylation.
- PRKACB/PRKACA activates ESR1/ESR2, NCOA3 group, FOS/JUN/SP1 and RPS6KB1/RPS6KB2 by phosphorylation.
- ESR1/ESR2 binds NCOR1.
- IGF1 activates IGF1R.
- IGF1R activates SHC1 group and PIK3CD group.
- GPER1 binds PTK2 and SRC.
- PTK2 binds SRC.
- PTK2 activates PIK3CD group.
- Tamoxifen (INN) activates GPER1.
- ERBB2 activates SHC1 group and PIK3CD group.
- NCOA3 group binds SRC.
- SRC activates ESR1/ESR2, NCOA3 group and FOS/JUN/SP1 by phosphorylation.
- MAPK14 group (MAPK14, MAPK13, MAPK11, MAPK12) activates ESR1/ESR2, NCOA3 group and FOS/JUN/SP1 by phosphorylation.
- JAG1/JAG2 activates NOTCH1 group (NOTCH1, NOTCH2, NOTCH3, NOTCH4).
- BCL2 inhibits BAX, BAD and BIK.
- MAPK9 group (MAPK9, MAPK10, MAPK8, 117026302 [JNK]) activates ESR1/ESR2, NCOA3 group and FOS/JUN/SP1 by phosphorylation.
- MDM2/117033422 [MDM2] inhibits TP53.
- TP53 activates 117032138 [CDKN2A], CDKN2C, CDKN1A and CDKN1B.
- CDKN1A inhibits CDK4.
- CDK4 inhibits RB1.
- RB1 inhibits E2F1/E2F2/E2F3.
- 117032138 [CDKN2A] inhibits CDK4.
- CDKN1B inhibits CDK4.
- CDKN2C inhibits CDK4.
- CCND1 activates CDK4.
- DLL1/DLL4/DLL3 activates NOTCH1 group.

[Genes]
- PIK3CD (117027443): phosphatidylinositol 4,5-bisphosphate 3-kinase catalytic subunit delta isoform isoform X1 [K00922; EC 2.7.1.153]
- PIK3CA (117035064): phosphatidylinositol 4,5-bisphosphate 3-kinase catalytic subunit alpha isoform [K00922; EC 2.7.1.153]
- PIK3CB (117037029): phosphatidylinositol 4,5-bisphosphate 3-kinase catalytic subunit beta isoform [K00922; EC 2.7.1.153]
- MMP2 (117035241): 72 kDa type IV collagenase [K01398; EC 3.4.24.24]
- MMP9 (117015819): matrix metalloproteinase-9 [K01403; EC 3.4.24.35]
- CDK4 (117029166): cyclin-dependent kinase 4 isoform X1 [K02089; EC 2.7.11.22]
- BAD (117030073): bcl2-associated agonist of cell death [K02158]
- BAX (117034548): apoptosis regulator BAX isoform X1 [K02159]
- BCL2 (117011845): apoptosis regulator Bcl-2 [K02161]
- NOTCH1 (117031936): neurogenic locus notch homolog protein 1 [K02599]
- PIK3R1 (117024531): phosphatidylinositol 3-kinase regulatory subunit alpha isoform X1 [K02649]
- PIK3R3 (117027160): phosphoinositide-3-kinase regulatory subunit alpha/beta/delta [K02649]
- PIK3R2 (117038261): phosphatidylinositol 3-kinase regulatory subunit beta isoform X1 [K02649]
- 117013636: GTPase HRas-like [K02833]
- HRAS (117029835): LOW QUALITY PROTEIN: GTPase HRas [K02833]
- SOS2 (117022939): son of sevenless homolog 2 isoform X1 [K03099]
- SOS1 (117032869): son of sevenless homolog 1 isoform X1 [K03099]
- GPER1 (117016417): G-protein coupled estrogen receptor 1 [K04246]
- PRKACB (117027001): cAMP-dependent protein kinase catalytic subunit beta isoform X1 [K04345; EC 2.7.11.11]
- PRKACA (117037860): cAMP-dependent protein kinase catalytic subunit alpha [K04345; EC 2.7.11.11]
- EGFR (117012187): epidermal growth factor receptor isoform X1 [K04361; EC 2.7.10.1]
- GRB2 (117013296): growth factor receptor-bound protein 2 [K04364]
- BRAF (117018062): serine/threonine-protein kinase B-raf isoform X1 [K04365; EC 2.7.11.1]
- RAF1 (117037259): RAF proto-oncogene serine/threonine-protein kinase isoform X1 [K04366; EC 2.7.11.1]
- MAP2K1 (117022968): dual specificity mitogen-activated protein kinase kinase 1 [K04368; EC 2.7.12.2]
- MAP2K2 (117037633): dual specificity mitogen-activated protein kinase kinase 2 [K04369; EC 2.7.12.2]
- MAPK1 (117017296): mitogen-activated protein kinase 1 [K04371; EC 2.7.11.24]
- FOS (117024158): proto-oncogene c-Fos [K04379]
- MAPK9 (117016634): mitogen-activated protein kinase 9 isoform X1 [K04440; EC 2.7.11.24]
- MAPK10 (117022220): mitogen-activated protein kinase 10 isoform X1 [K04440; EC 2.7.11.24]
- 117026302: mitogen-activated protein kinase 8-like [K04440; EC 2.7.11.24]
- MAPK8 (117035933): mitogen-activated protein kinase 8 isoform X1 [K04440; EC 2.7.11.24]
- MAPK14 (117016461): mitogen-activated protein kinase 14 isoform X1 [K04441; EC 2.7.11.24]
- MAPK13 (117020595): mitogen-activated protein kinase 13 [K04441; EC 2.7.11.24]
- MAPK11 (117029085): mitogen-activated protein kinase 11 isoform X1 [K04441; EC 2.7.11.24]
- MAPK12 (117029232): mitogen-activated protein kinase 12 isoform X1 [K04441; EC 2.7.11.24]
- JUN (117027175): transcription factor AP-1 [K04448]
- TP53 (117013763): cellular tumor antigen p53 [K04451]
- AKT3 (117018458): RAC-gamma serine/threonine-protein kinase isoform X1 [K04456; EC 2.7.11.1]
- AKT1 (117023560): RAC-alpha serine/threonine-protein kinase isoform X1 [K04456; EC 2.7.11.1]
- AKT2 (117035083): RAC-beta serine/threonine-protein kinase [K04456; EC 2.7.11.1]
- CCND1 (117030194): G1/S-specific cyclin-D1 [K04503]
- GNAS (117015705): guanine nucleotide-binding protein G(s) subunit alpha isoforms XLas isoform X1 [K04632]
- 117015708: neuroendocrine secretory protein 55 [K04632]
- NCOR1 (117013482): nuclear receptor corepressor 1 isoform X1 [K04650]
- SP1 (117028359): transcription factor Sp1 [K04684]
- RPS6KB1 (117013759): ribosomal protein S6 kinase beta-1 isoform X1 [K04688; EC 2.7.11.1]
- RPS6KB2 (117029822): ribosomal protein S6 kinase beta-2 isoform X1 [K04688; EC 2.7.11.1]
- ERBB2 (117013264): receptor tyrosine-protein kinase erbB-2 [K05083; EC 2.7.10.1]
- IGF1R (117018797): insulin-like growth factor 1 receptor [K05087; EC 2.7.10.1]
- IGF1 (117028523): insulin-like growth factor I isoform X1 [K05459]
- ABCB11 (117026162): bile salt export pump isoform X1 [K05664]
- SRC (117015911): proto-oncogene tyrosine-protein kinase Src isoform X1 [K05704; EC 2.7.10.2]
- PTK2 (117033640): focal adhesion kinase 1 isoform X1 [K05725; EC 2.7.10.2]
- 117031516: histone-arginine methyltransferase CARM1-like [K05931; EC 2.1.1.319]
- CARM1 (117037623): histone-arginine methyltransferase CARM1 isoform X1 [K05931; EC 2.1.1.319]
- DLL1 (117019076): LOW QUALITY PROTEIN: delta-like protein 1 [K06051]
- DLL4 (117024150): delta-like protein 4 [K06051]
- DLL3 (117035045): delta-like protein 3 [K06051]
- JAG1 (117015988): protein jagged-1 [K06052]
- SHC1 (117014851): SHC-transforming protein 1 isoform X1 [K06279]
- RB1 (117021434): retinoblastoma-associated protein [K06618]
- E2F3 (117027379): transcription factor E2F3 [K06620]
- 117032138: cyclin-dependent kinase inhibitor 2A [K06621]
- CDKN2C (117027694): cyclin-dependent kinase inhibitor 2C [K06622]
- CDKN1B (117029064): cyclin-dependent kinase inhibitor 1B [K06624]
- CDKN1A (117020319): cyclin-dependent kinase inhibitor 1 [K06625]
- MDM2 (117029053): E3 ubiquitin-protein ligase Mdm2 [K06643; EC 2.3.2.27]
- 117033422: E3 ubiquitin-protein ligase Mdm2 [K06643; EC 2.3.2.27]
- MTOR (117026614): serine/threonine-protein kinase mTOR [K07203; EC 2.7.11.1]
- KRAS (117028978): GTPase KRas isoform X1 [K07827]
- NRAS (117014672): GTPase NRas [K07828]
- ADCY1 (117012305): adenylate cyclase type 1 isoform X1 [K08041; EC 4.6.1.1]
- ADCY2 (117025090): adenylate cyclase type 2 [K08042; EC 4.6.1.1]
- ADCY3 (117032856): adenylate cyclase type 3 isoform X1 [K08043; EC 4.6.1.1]
- ADCY4 (117024169): adenylate cyclase type 4 isoform X1 [K08044; EC 4.6.1.1]
- ADCY5 (117031053): adenylate cyclase type 5 isoform X1 [K08045; EC 4.6.1.1]
- ADCY6 (117028303): adenylate cyclase type 6 [K08046; EC 4.6.1.1]
- ADCY7 (117034378): adenylate cyclase type 7 isoform X1 [K08047; EC 4.6.1.1]
- ADCY8 (117033942): adenylate cyclase type 8 isoform X1 [K08048; EC 4.6.1.1]
- ADCY9 (117019474): adenylate cyclase type 9 [K08049; EC 4.6.1.1]
- HBEGF (117016991): proheparin-binding EGF-like growth factor isoform X1 [K08523]
- ESR1 (117020528): estrogen receptor [K08550]
- ESR2 (117022805): estrogen receptor beta [K08551]
- ARAF (117022263): serine/threonine-protein kinase A-Raf [K08845; EC 2.7.11.1]
- E2F2 (117027190): transcription factor E2F2 [K09389]
- NCOA3 (117016261): nuclear receptor coactivator 3 isoform X1 [K11256; EC 2.3.1.48]
- MED1 (117013122): mediator of RNA polymerase II transcription subunit 1 [K15144]
- SHC2 (117037962): SHC-transforming protein 2 isoform X1 [K17447]
- SHC3 (117031898): SHC-transforming protein 3 [K17448]
- SHC4 (117023566): SHC-transforming protein 4 isoform X1 [K17449]
- E2F1 (117016274): transcription factor E2F1 [K17454]
- BIK (117029049): Bcl-2-interacting killer [K18452]
- NOTCH2 (117014380): neurogenic locus notch homolog protein 2 [K20994]
- NOTCH3 (117038037): LOW QUALITY PROTEIN: neurogenic locus notch homolog protein 3 [K20995]
- NOTCH4 (117020739): neurogenic locus notch homolog protein 4 isoform X1 [K20996]
- JAG2 (117023754): protein jagged-2 isoform X1 [K21635]
